Organism: Elaeophora elaphi. Proteins placed by automatic annotation (unreviewed entries).

Member: protein xylosyltransferase (EC 2.4.2.26). Genes: A0A0R3RVV9
  L-seryl-[protein] + UDP-alpha-D-xylose = 3-O-(beta-D-xylosyl)-L-seryl-[protein] + UDP + H(+) [RHEA:50192]

Pathway: chondroitin sulfate biosynthesis (glycan metabolism) in Elaeophora elaphi.
